Peptidoglycan biosynthesis in Exiguobacterium chiriqhucha RW-2

Class: Cell wall biogenesis. Proteins placed by automatic annotation (unreviewed entries).

Member: D-alanine--D-alanine ligase (EC 6.3.2.4). Genes: ddl (M467_04615, U1LGS3)
  2 D-alanine + ATP = D-alanyl-D-alanine + ADP + phosphate + H(+) [RHEA:11224]
Member: UDP-N-acetylmuramate dehydrogenase (EC 1.3.1.98). Genes: murB (M467_01585, U1LF67)
  UDP-N-acetyl-alpha-D-muramate + NADP(+) = UDP-N-acetyl-3-O-(1-carboxyvinyl)-alpha-D-glucosamine + NADPH + H(+) [RHEA:12248]
Member: glutamate racemase (EC 5.1.1.3). Genes: murI (M467_02860, U1MWC1)
  L-glutamate = D-glutamate [RHEA:12813]
Member: UDP-N-acetylmuramoyl-L-alanine--D-glutamate ligase (EC 6.3.2.9). Genes: murD (M467_03900, U1LW14)
  UDP-N-acetyl-alpha-D-muramoyl-L-alanine + D-glutamate + ATP = UDP-N-acetyl-alpha-D-muramoyl-L-alanyl-D-glutamate + ADP + phosphate + H(+) [RHEA:16429]
Member: UDP-N-acetylglucosamine 1-carboxyvinyltransferase (EC 2.5.1.7). Genes: murA (M467_09850, U1N0M3), murA (M467_09640, U1N4Q3)
  phosphoenolpyruvate + UDP-N-acetyl-alpha-D-glucosamine = UDP-N-acetyl-3-O-(1-carboxyvinyl)-alpha-D-glucosamine + phosphate [RHEA:18681]
Member: UDP-N-acetylmuramate--L-alanine ligase (EC 6.3.2.8). Genes: murC (M467_13655, U1N338)
  UDP-N-acetyl-alpha-D-muramate + L-alanine + ATP = UDP-N-acetyl-alpha-D-muramoyl-L-alanine + ADP + phosphate + H(+) [RHEA:23372]
Member: UDP-N-acetylmuramoyl-tripeptide--D-alanyl-D-alanine ligase (EC 6.3.2.10). Genes: murF (M467_03890, U1N162)
  D-alanyl-D-alanine + UDP-N-acetyl-alpha-D-muramoyl-L-alanyl-gamma-D-glutamyl-meso-2,6-diaminopimelate + ATP = UDP-N-acetyl-alpha-D-muramoyl-L-alanyl-gamma-D-glutamyl-meso-2,6-diaminopimeloyl-D-alanyl-D-alanine + ADP + phosphate + H(+) [RHEA:28374]
Member: phospho-N-acetylmuramoyl-pentapeptide-transferase (EC 2.7.8.13). Genes: mraY (M467_03895, U1MX08)
  UDP-N-acetyl-alpha-D-muramoyl-L-alanyl-gamma-D-glutamyl-meso-2,6-diaminopimeloyl-D-alanyl-D-alanine + di-trans,octa-cis-undecaprenyl phosphate = di-trans,octa-cis-undecaprenyl diphospho-N-acetyl-alpha-D-muramoyl-L-alanyl-D-glutamyl-meso-2,6-diaminopimeloyl-D-alanyl-D-alanine + UMP [RHEA:28386]
Member: undecaprenyldiphospho-muramoylpentapeptide beta-N-acetylglucosaminyltransferase (EC 2.4.1.227). Genes: murG (M467_03905, U1LGE8)
  di-trans,octa-cis-undecaprenyl diphospho-N-acetyl-alpha-D-muramoyl-L-alanyl-D-glutamyl-meso-2,6-diaminopimeloyl-D-alanyl-D-alanine + UDP-N-acetyl-alpha-D-glucosamine = di-trans,octa-cis-undecaprenyl diphospho-[N-acetyl-alpha-D-glucosaminyl-(1->4)]-N-acetyl-alpha-D-muramoyl-L-alanyl-D-glutamyl-meso-2,6-diaminopimeloyl-D-alanyl-D-alanine + UDP + H(+) [RHEA:31227]
Other members. Genes: murE (M467_10035, U1LJF2), murE (M467_08935, U1LYH6), murE (M467_04530, U1MXE5), M467_07385 (U1MZ46), murJ (M467_10555, U1N5C3)
